Carbohydrate-active enzymes of one genome, by CAZy family (locus or protein name [GenBank protein]).
Glycoside Hydrolases (GH) in 7 proteins; GlycosylTransferases (GT) in 6 proteins; Carbohydrate Esterases (CE) in 1 proteins; Carbohydrate-Binding Modules (CBM) in 3 proteins

GH3 (2): K9R62_00010 [UCP01047.1]; K9R62_03150 [UCP01624.1]
GH23 (1): K9R62_01305 [UCP01288.1]
GH63 (1): K9R62_01875 [UCP01396.1]
GH77 (1): K9R62_00805 (MalQ) [UCP01196.1]
GH170 (1): K9R62_04830 [UCP01964.1]
GHnc (1): K9R62_02660 [UCP01540.1]
GT2 (1): K9R62_02900 [UCP01582.1]
GT4 (1): K9R62_02275 [UCP01468.1]
GT28 (1): K9R62_03920 (MurG) [UCP01758.1]
GT51 (1): K9R62_03735 [UCP01725.1]
GT119 (2): K9R62_03670 (RodA) [UCP01712.1]; K9R62_01520 (FtsW) [UCP01327.1]
CE9 (1): K9R62_00740 (NagA) [UCP01184.1]
CBM50 (1): K9R62_03895 [UCP01753.1]
CBM50+CBM50 (1): K9R62_01320 [UCP01291.1]
CBM50+CBM50+CBM50+CBM50+CBM50 (1): K9R62_03180 [UCP01629.1]

This is Borrelia hermsii ML2.